Target: Rtraf
Organism: Rattus norvegicus (translated from human by orthology)
Identifier: Q6QI16

Regulation collected from pathway and interaction resources:
1. A0A0G2JSI8 regulates transcription of Rtraf [HTRIdb; PMID 20610535]
2. Foxp3 regulates transcription of Rtraf [HTRIdb; PMID 20554955]
3. Binding partners, no direction known: A0A8I5YBA4 [HINT, IntAct; PMID 30833792, 35271311, 24608264]; Ddx1 [HINT, IntAct; PMID 24608264, 33961781, 30021884]; Fam98a [HINT, IntAct; PMID 28040436, 25416956, 31515488]; Nin [HPRD, Lit-BM-17, SPIKE; PMID 15147888, 17145710]; Rtcb [HINT, IntAct; PMID 30833792, 35271311, 24608264]; Rtraf [HINT, HPRD, IntAct, Lit-BM-17; PMID 15147888, 24608264, 34854379]